Isoprenoid biosynthesis in Novacetimonas hansenii C110

Genome GCF_014843995.1 (Alphaproteobacteria); 10 of 18 orthologous groups present.

- GlpA, Glycerol-3-phosphate dehydrogenase (COG0578; EC 1.1.5.3): IFJ82_RS10160 (WP_225578847.1, 517 aa)
- GpsA, Glycerol-3-phosphate dehydrogenase (COG0240; EC 1.1.1.94): IFJ82_RS12275 (WP_175575080.1, 327 aa)
- Idi, Isopentenyldiphosphate isomerase (COG1443; EC 5.3.3.2): IFJ82_RS05935 (WP_075625063.1, 289 aa)
- Dxr, 1-deoxy-D-xylulose 5-phosphate reductoisomerase (COG0743; EC 1.1.1.267): IFJ82_RS12545 (WP_003618073.1, 385 aa)
- IspA, Geranylgeranyl pyrophosphate synthase (COG0142; EC 2.5.1.10): IFJ82_RS07055 (WP_003620357.1, 334 aa), IFJ82_RS07380 (WP_192266387.1, 295 aa)
- IspD, 2-C-methyl-D-erythritol 4-phosphate cytidylyltransferase (COG1211; EC 2.7.7.60): IFJ82_RS13040 (WP_081378584.1, 402 aa)
- IspE, 4-diphosphocytidyl-2-C-methyl-D-erythritol 2-phosphate synthase (COG1947; EC 2.7.1.148): IFJ82_RS03715 (WP_192265646.1, 299 aa)
- IspF, 2-C-methyl-D-erythritol 2,4-cyclodiphosphate synthase (COG0245; EC 4.6.1.12): IFJ82_RS13040 (WP_081378584.1, 402 aa)
- IspG, 4-hydroxy-3-methylbut-2-enyl diphosphate synthase IspG/GcpE (COG0821; EC 1.17.7.1;EC 1.17.7.3): IFJ82_RS07785 (WP_062808881.1, 386 aa)
- IspH, 4-Hydroxy-3-methylbut-2-enyl diphosphate reductase IspH (COG0761; EC 1.17.7.4): IFJ82_RS05760 (WP_225578831.1, 329 aa)
Not found in this genome: DAK1 (COG2376), GldA (COG0371), PksG (COG3425), HMG1 (COG1257), ERG12 (COG1577), ERG8 (COG3890), MVD1 (COG3407), LldD (COG1304)
